A KEGG organism pathway
Organism: Hafnia paralvei (Prokaryotes > Bacteria > Enterobacteria > Hafnia)
Projected from a reference pathway through KEGG orthologs, so not all of it need apply to this organism.
Only part of this genome's gene assignments is listed here.

Genes
AL518_08525: preprotein translocase subunit SecA [K03070; EC 7.4.2.8]
AL518_04265: protein-export chaperone SecB [K03071]
secD (AL518_09895): preprotein translocase subunit SecD [K03072]
AL518_03380: preprotein translocase subunit SecE [K03073]
AL518_02005: preprotein translocase subunit SecG [K03075]
AL518_06350: preprotein translocase subunit SecY [K03076]
AL518_00650: signal recognition particle protein [K03106; EC 3.6.5.4]
AL518_05085: signal recognition particle-docking protein FtsY [K03110]
tatC (AL518_03515): sec-independent protein translocase protein TatC [K03118]
AL518_09890: preprotein translocase subunit YajC [K03210]
AL518_04670: membrane protein insertase YidC [K03217]
tssJ (AL518_12630): type VI secretion system protein VasD [K11906]
tssJ (AL518_16985): type VI secretion system protein VasD [K11906]
clpV (AL518_12645): type VI secretion system protein VasG [K11907]
clpV (AL518_17060): type VI secretion system protein VasG [K11907]

This pathway is Bacterial secretion system - Hafnia paralvei.
KEGG pathway hpar03070
Class: Environmental Information Processing > Membrane transport
